GMP biosynthesis in Bifidobacterium myosotis

Class: Purine metabolism. Proteins placed by automatic annotation (unreviewed entries).

Sub-pathway: GMP from XMP (L-Gln route)
Step 1 of 1: GMP synthase (glutamine-hydrolyzing) (EC 6.3.5.2). Genes: guaA (BMYO_1152, A0A261FK88)
  XMP + L-glutamine + ATP + H2O = GMP + L-glutamate + AMP + diphosphate + 2 H(+) [RHEA:11680]
